A KEGG organism pathway
Organism: Streptomyces gobiensis (Prokaryotes > Bacteria > Actinomycetota > Streptomyces)
Genes are placed on KEGG's reference pathway by orthology. The organism may not use every step.

## Reactions
* L-Tyrosine => L-Tyrosyl-tRNA(Tyr). ATP + L-Tyrosine + tRNA(Tyr) <=> AMP + Diphosphate + L-Tyrosyl-tRNA(Tyr) (R02918, EC 6.1.1.1). Catalysed by tyrosyl-tRNA synthetase: tyrS (test1122_02185).
* L-Alanine => L-Alanyl-tRNA. ATP + L-Alanine + tRNA(Ala) <=> AMP + Diphosphate + L-Alanyl-tRNA (R03038, EC 6.1.1.7). Catalysed by alanyl-tRNA synthetase: alaS (test1122_00670).
* L-Arginine => L-Arginyl-tRNA(Arg). ATP + L-Arginine + tRNA(Arg) <=> AMP + Diphosphate + L-Arginyl-tRNA(Arg) (R03646, EC 6.1.1.19). Catalysed by arginyl-tRNA synthetase: argS (test1122_15170), test1122_19265.
* L-Asparaginyl-tRNA(Asn) => L-Aspartyl-tRNA(Asn). L-Asparaginyl-tRNA(Asn) + L-Glutamate + Orthophosphate + ADP <=> L-Aspartyl-tRNA(Asn) + L-Glutamine + ATP + H2O (R04212, EC 6.3.5.6). Catalysed by aspartyl-tRNA(Asn)/glutamyl-tRNA(Gln) amidotransferase subunit A: test1122_07480, gatA (test1122_19915); aspartyl-tRNA(Asn)/glutamyl-tRNA(Gln) amidotransferase subunit B: gatB (test1122_19925); aspartyl-tRNA(Asn)/glutamyl-tRNA(Gln) amidotransferase subunit C: gatC (test1122_19910).
* L-Cysteine => L-Cysteinyl-tRNA(Cys). ATP + L-Cysteine + tRNA(Cys) <=> AMP + Diphosphate + L-Cysteinyl-tRNA(Cys) (R03650, EC 6.1.1.16). Catalysed by cysteinyl-tRNA synthetase: cysS (test1122_10605).
* Glutaminyl-tRNA => L-Glutamyl-tRNA(Gln). Glutaminyl-tRNA + L-Glutamate + Orthophosphate + ADP <=> L-Glutamyl-tRNA(Gln) + L-Glutamine + ATP + H2O (R03905, EC 6.3.5.7). Catalysed by aspartyl-tRNA(Asn)/glutamyl-tRNA(Gln) amidotransferase subunit A: test1122_07480, gatA; aspartyl-tRNA(Asn)/glutamyl-tRNA(Gln) amidotransferase subunit B: gatB; aspartyl-tRNA(Asn)/glutamyl-tRNA(Gln) amidotransferase subunit C: gatC.
* Glycine => Glycyl-tRNA(Gly). ATP + Glycine + tRNA(Gly) <=> AMP + Diphosphate + Glycyl-tRNA(Gly) (R03654, EC 6.1.1.14). Catalysed by glycyl-tRNA synthetase: test1122_06210.
* L-Histidine => L-Histidyl-tRNA(His). ATP + L-Histidine + tRNA(His) <=> AMP + Diphosphate + L-Histidyl-tRNA(His) (R03655, EC 6.1.1.21). Catalysed by histidyl-tRNA synthetase: hisS (test1122_00710).
* L-Isoleucine => L-Isoleucyl-tRNA(Ile). ATP + L-Isoleucine + tRNA(Ile) <=> AMP + Diphosphate + L-Isoleucyl-tRNA(Ile) (R03656, EC 6.1.1.5). Catalysed by isoleucyl-tRNA synthetase: ileS (test1122_03435).
* L-Leucine => L-Leucyl-tRNA. ATP + L-Leucine + tRNA(Leu) <=> AMP + Diphosphate + L-Leucyl-tRNA (R03657, EC 6.1.1.4). Catalysed by leucyl-tRNA synthetase: leuS (test1122_06445).
* L-Lysine => L-Lysyl-tRNA. ATP + L-Lysine + tRNA(Lys) <=> AMP + Diphosphate + L-Lysyl-tRNA (R03658, EC 6.1.1.6). Catalysed by lysyl-tRNA synthetase, class I: lysS (test1122_15175); lysyl-tRNA synthetase, class II: test1122_11035.
* L-Methionine => L-Methionyl-tRNA. ATP + L-Methionine + tRNA(Met) <=> AMP + Diphosphate + L-Methionyl-tRNA (R03659, EC 6.1.1.10). Catalysed by methionyl-tRNA synthetase: test1122_09820, metG (test1122_13655).
* L-Methionyl-tRNA + 10-Formyltetrahydrofolate <=> Tetrahydrofolate + N-Formylmethionyl-tRNA (R03940, EC 2.1.2.9). Catalysed by methionyl-tRNA formyltransferase: fmt (test1122_00530), test1122_23540.
* L-Phenylalanine => L-Phenylalanyl-tRNA(Phe). ATP + L-Phenylalanine + tRNA(Phe) <=> AMP + Diphosphate + L-Phenylalanyl-tRNA(Phe) (R03660, EC 6.1.1.20). Catalysed by phenylalanyl-tRNA synthetase alpha chain: pheS (test1122_01120); phenylalanyl-tRNA synthetase beta chain: pheT (test1122_01115).
* L-Proline => L-Prolyl-tRNA(Pro). ATP + L-Proline + tRNA(Pro) <=> AMP + Diphosphate + L-Prolyl-tRNA(Pro) (R03661, EC 6.1.1.15). Catalysed by prolyl-tRNA synthetase: proS (test1122_20320), test1122_20660.
* L-Serine => L-Seryl-tRNA(Ser). ATP + L-Serine + tRNA(Ser) <=> AMP + Diphosphate + L-Seryl-tRNA(Ser) (R03662, EC 6.1.1.11). Catalysed by seryl-tRNA synthetase: serS (test1122_12700).
* L-Threonine => L-Threonyl-tRNA(Thr). ATP + L-Threonine + tRNA(Thr) <=> AMP + Diphosphate + L-Threonyl-tRNA(Thr) (R03663, EC 6.1.1.3). Catalysed by threonyl-tRNA synthetase: thrS (test1122_00820).
* L-Tryptophan => L-Tryptophanyl-tRNA(Trp). ATP + L-Tryptophan + tRNA(Trp) <=> AMP + Diphosphate + L-Tryptophanyl-tRNA(Trp) (R03664, EC 6.1.1.2). Catalysed by tryptophanyl-tRNA synthetase: trpS (test1122_16925).
* L-Valine => L-Valyl-tRNA(Val). ATP + L-Valine + tRNA(Val) <=> AMP + Diphosphate + L-Valyl-tRNA(Val) (R03665, EC 6.1.1.9). Catalysed by valyl-tRNA synthetase: test1122_06635.
* L-Aspartate => L-Aspartyl-tRNA(Asp). tRNA(Asp) + L-Aspartate + ATP <=> L-Aspartyl-tRNA(Asp) + Diphosphate + AMP (R05577, EC 6.1.1.12). Catalysed by aspartyl-tRNA synthetase: aspS (test1122_13645).
* L-Glutamate => L-Glutamyl-tRNA(Glu). tRNA(Glu) + L-Glutamate + ATP <=> L-Glutamyl-tRNA(Glu) + Diphosphate + AMP (R05578, EC 6.1.1.17). Catalysed by glutamyl-tRNA synthetase: gltX (test1122_20115).
* L-Serine => L-Seryl-tRNA(Sec). ATP + L-Serine + tRNA(Sec) <=> AMP + Diphosphate + L-Seryl-tRNA(Sec) (R08218, EC 6.1.1.11). Catalysed by seryl-tRNA synthetase: serS.

## Other genes on the map
* test1122_06430: tRNA-Ala [K14218]
* test1122_06440: tRNA-Ala [K14218]
* test1122_09270: tRNA-Ala [K14218]
* test1122_13135: tRNA-Ala [K14218]
* test1122_06825: tRNA-Arg [K14219]
* test1122_09390: tRNA-Arg [K14219]
* test1122_12490: tRNA-Arg [K14219]
* test1122_19105: tRNA-Arg [K14219]
* test1122_05940: tRNA-Asn [K14220]
* test1122_14175: tRNA-Asp [K14221]
* test1122_14190: tRNA-Asp [K14221]
* test1122_00895: tRNA-Cys [K14222]
* test1122_08990: tRNA-Gln [K14223]
* test1122_20120: tRNA-Gln [K14223]
* test1122_14195: tRNA-Glu [K14224]
* test1122_20125: tRNA-Glu [K14224]
* test1122_20130: tRNA-Glu [K14224]
* test1122_00890: tRNA-Gly [K14225]
* test1122_06600: tRNA-Gly [K14225]
* test1122_13820: tRNA-Gly [K14225]
* test1122_14100: tRNA-Gly [K14225]
* test1122_14105: tRNA-Gly [K14225]
* test1122_07285: tRNA-His [K14226]
* test1122_13105: tRNA-Ile [K14227]
* test1122_01460: tRNA-Leu [K14228]
* test1122_03095: tRNA-Leu [K14228]
* test1122_07710: tRNA-Leu [K14228]
* test1122_08820: tRNA-Leu [K14228]
* test1122_13305: tRNA-Leu [K14228]
* test1122_23550: tRNA-Leu [K14228]
* test1122_07450: tRNA-Lys [K14229]
* test1122_07490: tRNA-Lys [K14229]
* test1122_07525: tRNA-Lys [K14229]
* test1122_14230: tRNA-Lys [K14229]
* test1122_05935: tRNA-Ile [K14230]
* test1122_12470: tRNA-Met [K14230]
* test1122_16125: tRNA-Met [K14230]
* test1122_18575: tRNA-Met [K14230]
* test1122_18585: tRNA-Met [K14230]
* test1122_14185: tRNA-Phe [K14231]
* test1122_06605: tRNA-Pro [K14232]
* test1122_11920: tRNA-Pro [K14232]
* test1122_24740: tRNA-Pro [K14232]
* test1122_12075: tRNA-Ser [K14233]
* test1122_12410: tRNA-Ser [K14233]
* test1122_12495: tRNA-Ser [K14233]
* test1122_12570: tRNA-Ser [K14233]
* test1122_10575: tRNA-Thr [K14234]
* test1122_11590: tRNA-Thr [K14234]
* test1122_16120: tRNA-Thr [K14234]
* test1122_21100: tRNA-Thr [K14234]
* test1122_16160: tRNA-Trp [K14235]
* test1122_16085: tRNA-Tyr [K14236]
* test1122_00835: tRNA-Val [K14237]
* test1122_00845: tRNA-Val [K14237]
* test1122_00900: tRNA-Val [K14237]
* test1122_00905: tRNA-Val [K14237]
* test1122_00910: tRNA-Val [K14237]
* test1122_05160: tRNA-Val [K14237]

This pathway is Aminoacyl-tRNA biosynthesis - Streptomyces gobiensis.
KEGG pathway sgob00970
Class: Genetic Information Processing > Translation
